Biosynthesis of siderophore group nonribosomal peptides - Pseudoalteromonas luteoviolacea
KEGG pathway plz01053
Organism: Pseudoalteromonas luteoviolacea (Prokaryotes > Bacteria > other Gammaproteobacteria > Pseudoalteromonas)
Derived from the reference map by orthology, which does not show that the pathway is active here.
Class: Metabolism > Metabolism of terpenoids and polyketides

Reactions
Chorismate <=> Isochorismate (R01717, EC 5.4.4.2). Catalysed by isochorismate synthase: S4054249_19775.
Isochorismate => (2S,3S)-2,3-Dihydro-2,3-dihydroxybenzoate. Isochorismate + H2O <=> (2S,3S)-2,3-Dihydro-2,3-dihydroxybenzoate + Pyruvate (R03037, EC 3.3.2.1). Catalysed by bifunctional isochorismate lyase / aryl carrier protein: S4054249_19785.
(2S,3S)-2,3-Dihydro-2,3-dihydroxybenzoate => 2,3-Dihydroxybenzoate. (2S,3S)-2,3-Dihydro-2,3-dihydroxybenzoate + NAD+ <=> 2,3-Dihydroxybenzoate + NADH + H+ (R01505, EC 1.3.1.28). Catalysed by 2,3-dihydro-2,3-dihydroxybenzoate dehydrogenase: S4054249_19795.
2,3-Dihydroxybenzoate => Enterochelin. 6 ATP + 3 2,3-Dihydroxybenzoate + 3 L-Serine <=> Enterochelin + 6 AMP + 6 Diphosphate (R07644, EC 6.3.2.14). Catalysed by bifunctional isochorismate lyase / aryl carrier protein: S4054249_19785; enterobactin synthetase component D / holo-[acyl-carrier protein] synthase: S4054249_19765; 2,3-dihydroxybenzoate---[aryl-carrier protein] ligase: entE (S4054249_19780).
